# Lipid metabolism > lipid degradation > triacylglycerol lipase activities > monoacylglycerol lipase

Organism: Lactuca sativa
Source: MapMan bin assignment (PLAZA 5.0)

Genes assigned to this bin (7):
Lsat_1_v5_gn_2_79441, Lsat_1_v5_gn_4_55821, Lsat_1_v5_gn_5_191060, Lsat_1_v5_gn_8_164340, Lsat_1_v5_gn_8_164400, Lsat_1_v5_gn_8_41240, Lsat_1_v5_gn_9_66380

Identifier: 5.7.1.1
Parent bin: Lipid metabolism > lipid degradation > triacylglycerol lipase activities
